Predicted complex FAM168A-WBP2
Organism: Homo sapiens
Complex Portal accession: CPX-17159

Components:
FAM168A (Protein FAM168A, UniProt Q92567)
WBP2 (WW domain-binding protein 2, UniProt Q969T9)

hu.MAP: huMAP3_03336.1
Evidence: machine learning method evidence used in automatic assertion (ECO:0008004)